N(7)-methylguanine-tRNA biosynthesis in Longispora fulva

Class: tRNA modification. Proteins placed by automatic annotation (unreviewed entries).

Member: tRNA (guanine(46)-N(7))-methyltransferase (EC 2.1.1.33). Genes: trmB (IW245_005239, A0A8J7GK22)
  guanosine(46) in tRNA + S-adenosyl-L-methionine = N(7)-methylguanosine(46) in tRNA + S-adenosyl-L-homocysteine [RHEA:42708]
